Pyrimidine synthesis in Bacteroides uniformis ERR1022412
Subsystem of AGORA2 Bacteroides uniformis ERR1022412, a genome-scale metabolic model of Bacteroides uniformis ERR1022412, version 2.01. It holds 12 reactions and 19 genes.

reaction | equation | compartment | EC | gene rule | PMID
CBPS: Carbamoyl-Phosphate Synthase (Glutamine-Hydrolysing) | 2 ATP + L-glutamine + Water + Bicarbonate => 2 ADP + Carbamoyl phosphate + L-glutamate + 2 proton + hydrogenphosphate | cytosol | 6.3.5.5 | (ERR1022412.contigs.RAST.CDS.181 or ERR1022412.contigs.RAST.CDS.3761) and ERR1022412.contigs.RAST.CDS.3760 | -
ASPCT: aspartate carbamoyltransferase | L-aspartate + Carbamoyl phosphate => N-Carbamoyl-L-aspartate + proton + hydrogenphosphate | cytosol | 2.1.3.2 | ERR1022412.contigs.RAST.CDS.2912 or ERR1022412.contigs.RAST.CDS.2911 | -
DHORTS: Dihydroorotase | (S)-dihydroorotate + Water <=> N-Carbamoyl-L-aspartate + proton | cytosol | 3.5.2.3 | ERR1022412.contigs.RAST.CDS.3366 | -
CTPS2: CTP Synthase (Glutamine) | ATP + L-glutamine + Water + UTP => ADP + CTP + L-glutamate + 2 proton + hydrogenphosphate | cytosol | 6.3.4.2 | ERR1022412.contigs.RAST.CDS.2879 | -
DHORD2: dihydoorotic acid dehydrogenase (quinone8) | (S)-dihydroorotate + Ubiquinone-8 => Orotate + Ubiquinol-8 | cytosol | 1.3.5.2 | ERR1022412.contigs.RAST.CDS.3835 and ERR1022412.contigs.RAST.CDS.3834 | -
OROTPT: Orotidine-5-phosphate pyrophosphate phosphoribosyltransferase | Orotate + 5-Phospho-alpha-D-ribose 1-diphosphate => Orotidine 5-phosphate + Diphosphate | cytosol | 2.4.2.10 | ERR1022412.contigs.RAST.CDS.1349 | -
OMPDC: Orotidine-5-Phosphate Decarboxylase | proton + Orotidine 5-phosphate => Carbon dioxide + UMP | cytosol | 4.1.1.23 | ERR1022412.contigs.RAST.CDS.2439 | -
DHORD5: dihydroorotic acid (menaquinone-8) | (S)-dihydroorotate + Menaquinone 8 => Menaquinol 8 + Orotate | cytosol | 1.3.5.2 | ERR1022412.contigs.RAST.CDS.3835 and ERR1022412.contigs.RAST.CDS.3834 | -
URIK1: Uridine Kinase (ATP:Uridine) | ATP + Uridine => ADP + proton + UMP | cytosol | 2.7.1.213, 2.7.1.48 | ERR1022412.contigs.RAST.CDS.1701 or ERR1022412.contigs.RAST.CDS.4224 | -
URIK2: uridine kinase (GTP:Uridine) | GTP + Uridine => GDP + proton + UMP | cytosol | 2.7.1.48 | ERR1022412.contigs.RAST.CDS.1701 or ERR1022412.contigs.RAST.CDS.4224 | -
URIK3: uridine kinase (ITP:Uridine) | ITP(3-) + Uridine => proton + IDP(3-) + UMP | cytosol | 2.7.1.48 | ERR1022412.contigs.RAST.CDS.1701 or ERR1022412.contigs.RAST.CDS.4224 | -
YUMPS: yUMP synthetase | alpha-D-Ribose 5-phosphate + uracil <=> Water + Pseudouridine 5-phosphate | cytosol | 4.2.1.70 | (ERR1022412.contigs.RAST.CDS.1088 and ERR1022412.contigs.RAST.CDS.2416) or (unknown gene and ERR1022412.contigs.RAST.CDS.3514 and unknown gene and ERR1022412.contigs.RAST.CDS.1331 and ERR1022412.contigs.RAST.CDS.527 and ERR1022412.contigs.RAST.CDS.178) | -